A KEGG organism pathway
Organism: Betta splendens (Siamese fighting fish) (Eukaryotes > Animals > Fishes > other Teleostei)
Derived from the reference map by orthology, which does not show that the pathway is active here.

## Reaction sequence 1 (genes listed for only part of it)
1) D-Glucose 1-phosphate => UDP-glucose. UTP + D-Glucose 1-phosphate <=> Diphosphate + UDP-glucose (R00289, EC 2.7.7.9). Catalysed by UTP--glucose-1-phosphate uridylyltransferase: ugp2b (114842036), 114866974.
2) UDP-glucose => Amylose. UDP-glucose + Amylose <=> UDP + Amylose (R00292, EC 2.4.1.11). Catalysed by glycogen synthase: gys1 (114860817), gys2 (114861320); glycogenin: 114848586, gyg2 (114851225), gyg1b (114853515).
3) From the substrate of step 1: D-Glucose 1-phosphate => ADP-glucose. Reaction R00948. No gene is listed for this step.
4) ADP-glucose => Amylose. Reaction R02421. No gene is listed for this step.
5) Amylose <=> Starch (R02110, EC 2.4.1.18). Catalysed by 1,4-alpha-glucan branching enzyme: gbe1b (114867952).

## Reaction sequence 2
1) Starch => D-Glucose 1-phosphate. Starch + Orthophosphate <=> Amylose + D-Glucose 1-phosphate (R02111, EC 2.4.1.1). Catalysed by glycogen phosphorylase: 114847347, pygl (114848642), pygma (114869705); glycogen debranching enzyme: agla (114844762).
2) D-Glucose 1-phosphate <=> D-Glucose 6-phosphate (R08639, EC 5.4.2.2). Catalysed by phosphoglucomutase: 114844395, pgm1 (114853405).

## Further reactions
  D-Glucose => D-Glucose 6-phosphate. ATP + D-Glucose <=> ADP + D-Glucose 6-phosphate (R00299, EC 2.7.1.1, 2.7.1.2). Catalysed by hexokinase: 114852122, hk1 (114852123), 114861084, hk2 (114862600), 114869451; glucokinase: gck (114862260).
  D-Glucose 6-phosphate => D-Glucose. D-Glucose 6-phosphate + H2O <=> D-Glucose + Orthophosphate (R00303, EC 3.1.3.9). Catalysed by glucose-6-phosphatase: g6pc3 (114845547), g6pc1a.2 (114845857), 114845858, 114860013.
  alpha,alpha-Trehalose => D-Glucose. alpha,alpha-Trehalose + H2O <=> 2 D-Glucose (R00010, EC 3.2.1.28). Catalysed by alpha,alpha-trehalase: treh (114867493).
  D-Glucose 6-phosphate <=> D-Fructose 6-phosphate (R00771, EC 5.3.1.9). Catalysed by glucose-6-phosphate isomerase: gpib (114852753), gpia (114857017).
  D-Glucose 1-phosphate => alpha-D-Glucose 1,6-bisphosphate. 3-Phospho-D-glyceroyl phosphate + D-Glucose 1-phosphate <=> 3-Phospho-D-glycerate + alpha-D-Glucose 1,6-bisphosphate (R01660, EC 2.7.1.106). Catalysed by glucose-1,6-bisphosphate synthase: pgm2l1 (114867568).
  Cellobiose => D-Glucose. Cellobiose + H2O <=> 2 D-Glucose (R00306, EC 3.2.1.21). Catalysed by beta-glucosidase: gba3 (114851340).
  Cellodextrin => Cellobiose + D-Glucose. Cellodextrin + (n-2) H2O <=> (n-2) D-Glucose + Cellobiose (R02887, EC 3.2.1.21). Catalysed by beta-glucosidase: gba3.
  Starch => D-Glucose. Starch + H2O <=> D-Glucose + Starch (R01790, EC 3.2.1.3). Catalysed by maltase-glucoamylase: 114867550, 114868619.
  Starch <=> Dextrin + Maltose (R02112, EC 3.2.1.1). Catalysed by alpha-amylase: amy2a (114845152).
  Maltose => D-Glucose. Maltose + H2O <=> 2 D-Glucose (R00028, EC 3.2.1.20). Catalysed by maltase-glucoamylase: 114867550, 114868619; lysosomal alpha-glucosidase: gaa2 (114856399), gaa (114860462); neutral alpha-glucosidase C: ganc (114848969).
  Dextrin => D-Glucose. Dextrin + H2O <=> D-Glucose + Dextrin (R01791, EC 3.2.1.3). Catalysed by maltase-glucoamylase: 114867550, 114868619.
  Maltodextrin => Maltose. Maltodextrin + H2O <=> Maltose (R11262, EC 3.2.1.1). Catalysed by alpha-amylase: amy2a.
  UDP-glucose => D-Glucose 1-phosphate. UDP-glucose + H2O <=> UMP + D-Glucose 1-phosphate (R00287, EC 3.6.1.9). Catalysed by ectonucleotide pyrophosphatase/phosphodiesterase family member 1/3: enpp1 (114849871), 114866092.
  Sucrose => D-Glucose + D-Fructose. Sucrose + H2O <=> D-Fructose + D-Glucose (R00801, EC 3.2.1.20). Catalysed by maltase-glucoamylase: 114867550, 114868619; lysosomal alpha-glucosidase: gaa2, gaa; neutral alpha-glucosidase C: ganc.
  D-Fructose => D-Fructose 6-phosphate. ATP + D-Fructose <=> ADP + D-Fructose 6-phosphate (R00760, EC 2.7.1.1). Catalysed by hexokinase: 114852122, hk1, 114861084, hk2, 114869451.
  beta-D-Glucoside => D-Glucose. beta-D-Glucoside + H2O <=> D-Glucose + ROH (R03527, EC 3.2.1.21). Catalysed by beta-glucosidase: gba3.

## Other genes on the map
  pgm2 (114851966): phosphoglucomutase-2 [K15779; EC 5.4.2.2, 5.4.2.7]

The pathway described above: Starch and sucrose metabolism - Betta splendens (Siamese fighting fish)
KEGG pathway bspl00500
Class: Metabolism > Carbohydrate metabolism

## Modules complete in this genome
  Glycogen degradation, glycogen => glucose-6P (M00855)
  Glycogen biosynthesis, glucose-1P => glycogen/starch (M00854)
